A KEGG organism pathway
Organism: Archaeoglobus fulgidus DSM 8774 (Prokaryotes > Archaea > Methanobacteriota > Archaeoglobus)
Projected from a reference pathway through KEGG orthologs, so not all of it need apply to this organism.

Reaction sequence 1 (genes listed for only part of it):
(1) Glycine + NAD+ => ADP-5-ethyl-4-methylthiazole-2-carboxylate. NAD+ + Glycine + Hydrogen sulfide <=> Nicotinamide + ADP-5-ethyl-4-methylthiazole-2-carboxylate + 3 H2O (R12026, EC 2.4.2.59). Catalysed by sulfide-dependent adenosine diphosphate thiazole synthase: AFULGI_00007840.
(2) ADP-5-ethyl-4-methylthiazole-2-carboxylate => 2-(2-Carboxy-4-methylthiazol-5-yl)ethyl phosphate. Reaction R10711. No gene is listed for this step.
(3) New starting compound: Aminoimidazole ribotide => 4-Amino-2-methyl-5-(phosphooxymethyl)pyrimidine. Aminoimidazole ribotide + S-Adenosyl-L-methionine <=> 4-Amino-2-methyl-5-(phosphooxymethyl)pyrimidine + 5'-Deoxyadenosine + L-Methionine + Formate + CO (R03472, EC 4.1.99.17). Catalysed by phosphomethylpyrimidine synthase: AFULGI_00026760.
(4) 4-Amino-2-methyl-5-(phosphooxymethyl)pyrimidine => 4-Amino-5-hydroxymethyl-2-methylpyrimidine diphosphate. ATP + 4-Amino-2-methyl-5-(phosphooxymethyl)pyrimidine <=> ADP + 4-Amino-5-hydroxymethyl-2-methylpyrimidine diphosphate (R04509, EC 2.7.4.7). Catalysed by hydroxymethylpyrimidine/phosphomethylpyrimidine kinase: AFULGI_00024800.
(5) 4-Amino-5-hydroxymethyl-2-methylpyrimidine diphosphate + 2-(2-Carboxy-4-methylthiazol-5-yl)ethyl phosphate => Thiamin monophosphate. 4-Amino-5-hydroxymethyl-2-methylpyrimidine diphosphate + 2-(2-Carboxy-4-methylthiazol-5-yl)ethyl phosphate <=> Thiamin monophosphate + Diphosphate + CO2 (R10712, EC 2.5.1.3). Catalysed by thiamine-phosphate pyrophosphorylase: AFULGI_00023430.
(6) Thiamin monophosphate => Thiamin diphosphate. ATP + Thiamin monophosphate <=> ADP + Thiamin diphosphate (R00617, EC 2.7.4.16). Catalysed by thiamine-monophosphate kinase: AFULGI_00008130.

Reaction sequence 2:
(1) 5-(2-Hydroxyethyl)-4-methylthiazole => 4-Methyl-5-(2-phosphooxyethyl)thiazole. ATP + 5-(2-Hydroxyethyl)-4-methylthiazole <=> ADP + 4-Methyl-5-(2-phosphooxyethyl)thiazole (R04448, EC 2.7.1.50). Catalysed by hydroxyethylthiazole kinase: AFULGI_00023440.
(2) New starting compound: 4-Amino-5-hydroxymethyl-2-methylpyrimidine => 4-Amino-2-methyl-5-(phosphooxymethyl)pyrimidine. ATP + 4-Amino-5-hydroxymethyl-2-methylpyrimidine <=> ADP + 4-Amino-2-methyl-5-(phosphooxymethyl)pyrimidine (R03471, EC 2.7.1.49). Catalysed by hydroxymethylpyrimidine/phosphomethylpyrimidine kinase: AFULGI_00024800.
(3) 4-Amino-2-methyl-5-(phosphooxymethyl)pyrimidine => 4-Amino-5-hydroxymethyl-2-methylpyrimidine diphosphate. Reaction R04509 (AFULGI_00024800), as in step 4 of reaction sequence 1.
(4) 4-Amino-5-hydroxymethyl-2-methylpyrimidine diphosphate + 4-Methyl-5-(2-phosphooxyethyl)thiazole => Thiamin monophosphate. 4-Amino-5-hydroxymethyl-2-methylpyrimidine diphosphate + 4-Methyl-5-(2-phosphooxyethyl)thiazole <=> Diphosphate + Thiamin monophosphate (R03223, EC 2.5.1.3). Catalysed by thiamine-phosphate pyrophosphorylase: AFULGI_00023430.

Further reactions:
Adenylyl-[sulfur-carrier protein] => Thiocarboxy-[sulfur-carrier protein]. [Enzyme]-S-sulfanylcysteine + Adenylyl-[sulfur-carrier protein] + Reduced acceptor <=> AMP + Thiocarboxy-[sulfur-carrier protein] + [Enzyme]-cysteine + Acceptor (R07461, EC 2.8.1.4). Catalysed by tRNA uracil 4-sulfurtransferase: AFULGI_00009660.
Thiamin diphosphate => Thiamin monophosphate. Thiamin diphosphate + H2O <=> Thiamin monophosphate + Orthophosphate (R00615, EC 3.6.1.15). Catalysed by nucleoside-triphosphatase: AFULGI_00009000.
Thiamin diphosphate => Thiamin triphosphate. Thiamin diphosphate + ADP <=> Thiamin triphosphate + AMP (R11319, EC 2.7.4.3). Catalysed by adenylate kinase: AFULGI_00007560.
[Enzyme]-cysteine + L-Cysteine => [Enzyme]-S-sulfanylcysteine. [Enzyme]-cysteine + L-Cysteine <=> [Enzyme]-S-sulfanylcysteine + L-Alanine (R07460, EC 2.8.1.7). Catalysed by cysteine desulfurase: AFULGI_00001690, AFULGI_00005780.

This pathway is Thiamine metabolism - Archaeoglobus fulgidus DSM 8774.
KEGG pathway afg00730
Class: Metabolism > Metabolism of cofactors and vitamins

Modules complete in this genome:
Thiamine biosynthesis, archaea, AIR (+ NAD+) => TMP/TPP (M00896)
Thiamine salvage pathway, HMP/HET => TMP (M00899)
